A KEGG organism pathway
Organism: Pajaroellobacter abortibovis (Prokaryotes > Bacteria > Myxococcota > Pajaroellobacter)
The steps and any description are KEGG's general ones. This genome's genes are matched to them by orthology.

## Interactions and regulation (reference wiring, genes placed by orthology)
* Key: -> activation, -| inhibition, => induced expression, =| repressed expression, --- binding, -+- dissociation, ..> indirect effect, -/- lost interaction, ... state change.
* Bacitracin is linked to BCY86_00030 [bcrA] (relation type not given)
* Lipoprotein is linked to the complex of BCY86_02695 [lolD] + BCY86_01370 [lolC_E_F]/BCY86_02700 [lolC_E_F] (relation type not given)
* Heme is linked to the complex of BCY86_08130 [ccmB] + BCY86_04625 [ccmC] (relation type not given)
* L-Valine/L-Leucine/L-Isoleucine is linked to the complex of BCY86_07265 [livF] + BCY86_00580 [livG] (relation type not given)
* D-Methionine is linked to the complex of BCY86_06315 [metN] + BCY86_06320 [metI] + BCY86_06325 [metQ] (relation type not given)
* Glutathione is linked to BCY86_01925 [gsiD] (relation type not given)
* Phospholipid is linked to the complex of BCY86_01545 [mlaF] + BCY86_07775 [mlaE] + BCY86_01550 [mlaD] (relation type not given)

## Genes
* BCY86_01550: hypothetical protein [K02067]
* BCY86_07775: transporter [K02066]
* BCY86_01545: ABC transporter ATP-binding protein [K02065]
* BCY86_00580: hypothetical protein [K01995]
* BCY86_07265: hypothetical protein [K01996]
* BCY86_06325: hypothetical protein [K02073]
* BCY86_06320: methionine ABC transporter permease [K02072]
* BCY86_06315: hypothetical protein [K02071]
* BCY86_01925: hypothetical protein [K13891]
* BCY86_00030: hypothetical protein [K19309]
* BCY86_01370: hypothetical protein [K09808]
* BCY86_02700: hypothetical protein [K09808]
* BCY86_02695: ABC transporter ATP-binding protein [K09810; EC 7.6.2.-]
* BCY86_04625: heme transporter [K02195]
* BCY86_08130: hypothetical protein [K02194]

The pathway described above: ABC transporters - Pajaroellobacter abortibovis
KEGG pathway pabo02010
Class: Environmental Information Processing > Membrane transport

The ATP-binding cassette (ABC) transporters form one of the largest known protein families, and are widespread in bacteria, archaea, and eukaryotes. They couple ATP hydrolysis to active transport of a wide variety of substrates such as ions, sugars, lipids, sterols, peptides, proteins, and drugs. The structure of a prokaryotic ABC transporter usually consists of three components; typically two integral membrane proteins each having six transmembrane segments, two peripheral proteins that bind and hydrolyze ATP, and a periplasmic (or lipoprotein) substrate-binding protein. Many of the genes for the three components form operons as in fact observed in many bacterial and archaeal genomes. On the other hand, in a typical eukaryotic ABC transporter, the membrane spanning protein and the ATP-binding protein are fused, forming a multi-domain protein with the membrane-spanning domain (MSD) and the nucleotide-binding domain (NBD).
